S-adenosyl-L-methionine biosynthesis in Cupriavidus gilardii J11

Class: Amino-acid biosynthesis. Proteins placed by automatic annotation (unreviewed entries).

Other members. Genes: L602_001600000750 (A0A562BR08)
